Organism: Setaria viridis
Source: PlantRegMap
Method: promoter motif matches that lie in conserved elements or pass the FunTFBS conservation filter

Targets with a functional binding site (FunTFBS) (1):
Sevir.3G107300

Targets with a motif in a conserved element (16):
Sevir.1G054900, Sevir.1G143300, Sevir.1G315900, Sevir.1G323600, Sevir.2G243700, Sevir.3G042700, Sevir.3G377400, Sevir.4G128600, Sevir.4G214700, Sevir.5G212500, Sevir.5G416300, Sevir.6G164200, Sevir.7G102800, Sevir.8G034900, Sevir.9G325600, Sevir.9G583100

Regulon: Sevir.9G111700 targets
